A KEGG organism pathway
Organism: Saccoglossus kowalevskii (acorn worm) (Eukaryotes > Animals > other Deuterostomes > Hemichordates)
Derived from the reference map by orthology, which does not show that the pathway is active here.

[Reactions]
- cis-4-Hydroxy-D-proline => 1-Pyrroline-4-hydroxy-2-carboxylate. cis-4-Hydroxy-D-proline + Oxygen <=> 1-Pyrroline-4-hydroxy-2-carboxylate + Hydrogen peroxide (R04221, EC 1.4.3.3). Catalysed by D-amino-acid oxidase: 100376988.
- D-Ornithine => 5-Amino-2-oxopentanoic acid. D-Ornithine + H2O + Oxygen <=> 5-Amino-2-oxopentanoic acid + Ammonia + Hydrogen peroxide (R02457, EC 1.4.3.3). Catalysed by D-amino-acid oxidase: 100376988.
- D-Arginine => 5-Guanidino-2-oxopentanoate. D-Arginine + H2O + Oxygen <=> 5-Guanidino-2-oxopentanoate + Ammonia + Hydrogen peroxide (R02923, EC 1.4.3.3). Catalysed by D-amino-acid oxidase: 100376988.
- D-Aspartate => Oxaloacetate. D-Aspartate + H2O + Oxygen <=> Oxaloacetate + Ammonia + Hydrogen peroxide (R00359, EC 1.4.3.1). Catalysed by D-aspartate oxidase: 102804603, 102805201, 102805436, 102809880.
- D-Glutamine => D-Glutamate. D-Glutamine + H2O <=> D-Glutamate + Ammonia (R01579, EC 3.5.1.2). Catalysed by glutaminase: 100374030.
- D-Glutamate => 5-Oxo-D-proline. D-Glutamate <=> 5-Oxo-D-proline + H2O (R01583, EC 4.2.1.48). Catalysed by D-glutamate cyclase: 100368287.
- L-Serine <=> D-Serine (R00589, EC 5.1.1.18). Catalysed by serine racemase: 100370513, 100376523.
- D-Cysteine => Pyruvate. D-Cysteine + H2O <=> Hydrogen sulfide + Ammonia + Pyruvate (R01874, EC 4.4.1.15). Catalysed by D-cysteine desulfhydrase: 100375969, 100378838.
- D-Proline => 1-Pyrroline-2-carboxylate. D-Proline + Oxygen <=> 1-Pyrroline-2-carboxylate + Hydrogen peroxide (R02894, EC 1.4.3.3). Catalysed by D-amino-acid oxidase: 100376988.
- meso-2,6-Diaminoheptanedioate => L-Lysine. meso-2,6-Diaminoheptanedioate <=> L-Lysine + CO2 (R00451, EC 4.1.1.20). Catalysed by diaminopimelate decarboxylase: 100368136, 102808522.

Name of this pathway: D-Amino acid metabolism - Saccoglossus kowalevskii (acorn worm)
KEGG pathway sko00470
Class: Metabolism > Metabolism of other amino acids
